# Corynebacterium maris DSM 45190

Carbohydrate-active enzymes of this genome, by CAZy family (locus or protein name [GenBank protein]).
Taxonomy ID: 1224163
Lineage: cellular organisms; Bacteria; Bacillati; Actinomycetota; Actinomycetes; Mycobacteriales; Corynebacteriaceae; Corynebacterium; Corynebacterium maris
Glycoside Hydrolases (GH) in 19 proteins; GlycosylTransferases (GT) in 37 proteins; Carbohydrate Esterases (CE) in 4 proteins; Carbohydrate-Binding Modules (CBM) in 3 proteins

GH3
  B841_01695 [AGS33822.1]
  B841_02810 [AGS34045.1]
  B841_11875 [AGS35847.1]
GH13
  B841_05815 [AGS34636.1]
  B841_08580 [AGS35189.1]
  B841_09830 [AGS35438.1]
  B841_04570 [AGS34391.1]
GH15
  B841_09630 [AGS35398.1]
GH32
  B841_05300 [AGS34533.1]
GH65
  B841_02190 [AGS33921.1]
GH76
  B841_11605 [AGS35793.1]
GH77
  B841_09785 [AGS35429.1]
GHnc
  B841_03765 [AGS34236.1]
  B841_04165 [AGS34316.1]
  B841_04435 [AGS34366.1]
  B841_03850 [AGS34253.1]
GT2
  B841_01170 [AGS33717.1]
  B841_01770 [AGS33837.1]
  B841_01775 [AGS33838.1]
  B841_03415 [AGS34166.1]
  B841_04705 [AGS34418.1]
  B841_05565 [AGS34586.1]
  B841_05925 [AGS34658.1]
  B841_06725 [AGS34818.1]
  B841_11995 [AGS35871.1]
GT4
  B841_02050 [AGS33893.1]
  B841_02295 [AGS33942.1]
  B841_04240 (fragment) [AGS34331.1]
  B841_05305 [AGS34534.1]
  B841_05940 [AGS34661.1]
  B841_07445 [AGS34962.1]
  B841_08900 [AGS35253.1]
  B841_09315 [AGS35336.1]
  B841_09330 [AGS35339.1]
  B841_09530 [AGS35379.1]
  B841_09560 [AGS35384.1]
  B841_09565 [AGS35385.1]
  B841_11905 [AGS35853.1]
GT4+GT4
  B841_09555 [AGS35383.1]
GT20
  B841_11055 [AGS35683.1]
GT28
  B841_08785 (MurG) [AGS35230.1]
GT35
  B841_08430 (fragment) [AGS35159.1]
GT39
  B841_04125 [AGS34308.1]
GT51
  B841_01500 [AGS33783.1]
  B841_12360 [AGS35944.1]
GT53
  B841_01075 [AGS33698.1]
GT81
  B841_05280 [AGS34529.1]
GT85
  B841_01080 [AGS33699.1]
GT87
  B841_06005 [AGS34674.1]
  B841_08880 [AGS35249.1]
GT89
  B841_11980 [AGS35868.1]
GT119
  B841_08790 [AGS35231.1]
  B841_00135 [AGS33510.1]
CE1
  B841_11970 [AGS35866.1]
  B841_11975 [AGS35867.1]
CE14
  B841_04525 [AGS34382.1]
  B841_05220 [AGS34517.1]
CBM48+GH13
  B841_05810 [AGS34635.1]
  B841_08555 [AGS35184.1]
  B841_08635 [AGS35200.1]